MapMan bin: RNA processing > RNA 3'-end processing > mRNA polyadenylation > poly(A) RNA polymerase activity
Species: Oropetium thomaeum
Database: MapMan bin assignment (PLAZA 5.0)
Identifier: 16.3.1.1
Parent bin: RNA processing > RNA 3'-end processing > mRNA polyadenylation
Child terms with annotated genes: RNA processing > RNA 3'-end processing > mRNA polyadenylation > poly(A) RNA polymerase activity > poly(A) RNA polymerase (7); RNA processing > RNA 3'-end processing > mRNA polyadenylation > poly(A) RNA polymerase activity > poly(A) RNA polymerase regulatory protein (3)

RNA processing > RNA 3'-end processing > mRNA polyadenylation > poly(A) RNA polymerase activity > poly(A) RNA polymerase (7):
Ot_Chr1_g18959 Ot_Chr2_g17640 Ot_Chr4_gn35032 Ot_Chr5_g14078 Ot_Chr6_g01516 Ot_Chr7_g10158 Ot_Chr7_g13184

RNA processing > RNA 3'-end processing > mRNA polyadenylation > poly(A) RNA polymerase activity > poly(A) RNA polymerase regulatory protein (3):
Ot_Chr1_g04268 Ot_Chr1_g20066 Ot_Chr2_gn32516
